OPUNC04G14460 targets
Oryza punctata, PlantRegMap

Method: promoter scan with the factor's binding motif, no further support

Genes with the motif in their promoter (216):
EPlOPUG00000000312, EPlOPUG00000000315, EPlOPUG00000000452, EPlOPUG00000000487, EPlOPUG00000000706, EPlOPUG00000001103, EPlOPUG00000001257, EPlOPUG00000001267, EPlOPUG00000001630, EPlOPUG00000002165, EPlOPUG00000002254, EPlOPUG00000002275, EPlOPUG00000002329, EPlOPUG00000002376, EPlOPUG00000002648, EPlOPUG00000002676, EPlOPUG00000002691, EPlOPUG00000002796, EPlOPUG00000003153, EPlOPUG00000004266, EPlOPUG00000004410, EPlOPUG00000004518, EPlOPUG00000004831, OPUNC01G00600, OPUNC01G00920,
OPUNC01G00970, OPUNC01G01660, OPUNC01G01830, OPUNC01G04760, OPUNC01G05570, OPUNC01G06680, OPUNC01G08480, OPUNC01G09000, OPUNC01G11000, OPUNC01G11070, OPUNC01G11250, OPUNC01G16490, OPUNC01G17480, OPUNC01G22980, OPUNC01G27370, OPUNC01G31070, OPUNC01G31480, OPUNC01G32640, OPUNC01G34210, OPUNC01G34670, OPUNC01G35240, OPUNC01G36120, OPUNC01G37940, OPUNC01G38570, OPUNC01G39140,
OPUNC01G39400, OPUNC01G39470, OPUNC01G40480, OPUNC02G00670, OPUNC02G04380, OPUNC02G05470, OPUNC02G06980, OPUNC02G10070, OPUNC02G11310, OPUNC02G11870, OPUNC02G11880, OPUNC02G14250, OPUNC02G18130, OPUNC02G21100, OPUNC02G22260, OPUNC02G23540, OPUNC02G24250, OPUNC02G27430, OPUNC02G28130, OPUNC02G29280, OPUNC02G30370, OPUNC02G31210, OPUNC02G31540, OPUNC02G35520, OPUNC03G00040,
OPUNC03G01870, OPUNC03G01890, OPUNC03G06890, OPUNC03G07370, OPUNC03G08120, OPUNC03G10660, OPUNC03G11730, OPUNC03G13140, OPUNC03G14630, OPUNC03G15070, OPUNC03G21330, OPUNC03G23290, OPUNC03G24410, OPUNC03G24500, OPUNC03G25990, OPUNC03G28410, OPUNC03G30490, OPUNC03G30850, OPUNC03G31510, OPUNC03G33340, OPUNC03G35760, OPUNC03G38970, OPUNC04G00240, OPUNC04G03390, OPUNC04G03400,
OPUNC04G05160, OPUNC04G09450, OPUNC04G12900, OPUNC04G14200, OPUNC04G14750, OPUNC04G15830, OPUNC04G16430, OPUNC04G18660, OPUNC04G18850, OPUNC04G26920, OPUNC04G27260, OPUNC04G27310, OPUNC04G27450, OPUNC05G00400, OPUNC05G00970, OPUNC05G01340, OPUNC05G01350, OPUNC05G02700, OPUNC05G03970, OPUNC05G06940, OPUNC05G09240, OPUNC05G10490, OPUNC05G10530, OPUNC05G10570, OPUNC05G10890,
OPUNC05G13010, OPUNC05G14760, OPUNC05G15760, OPUNC05G16790, OPUNC05G21230, OPUNC05G22420, OPUNC06G02660, OPUNC06G03620, OPUNC06G03710, OPUNC06G06480, OPUNC06G06610, OPUNC06G08080, OPUNC06G12380, OPUNC06G14460, OPUNC06G18920, OPUNC06G23540, OPUNC06G25580, OPUNC07G00180, OPUNC07G01810, OPUNC07G02190, OPUNC07G06420, OPUNC07G08320, OPUNC07G08460, OPUNC07G08970, OPUNC07G09680,
OPUNC07G10370, OPUNC07G11620, OPUNC07G13860, OPUNC07G14700, OPUNC07G15350, OPUNC07G19170, OPUNC07G20850, OPUNC07G22180, OPUNC08G03120, OPUNC08G05150, OPUNC08G06500, OPUNC08G06860, OPUNC08G08450, OPUNC08G09790, OPUNC08G12040, OPUNC08G13350, OPUNC08G15550, OPUNC08G16800, OPUNC08G18070, OPUNC08G18540, OPUNC08G19020, OPUNC08G19390, OPUNC08G20370, OPUNC09G01420, OPUNC09G02090,
OPUNC09G03090, OPUNC09G03790, OPUNC09G05480, OPUNC09G10240, OPUNC09G14350, OPUNC09G15510, OPUNC09G16720, OPUNC10G02080, OPUNC10G02160, OPUNC10G02250, OPUNC10G03050, OPUNC10G09770, OPUNC10G12300, OPUNC11G02630, OPUNC11G02770, OPUNC11G04000, OPUNC11G04140, OPUNC11G05760, OPUNC11G07640, OPUNC11G07940, OPUNC11G10260, OPUNC11G12720, OPUNC11G15830, OPUNC11G17500, OPUNC11G18260,
OPUNC11G19150, OPUNC12G00250, OPUNC12G01610, OPUNC12G05450, OPUNC12G06740, OPUNC12G07200, OPUNC12G07390, OPUNC12G12370, OPUNC12G13180, OPUNC12G14660, OPUNC12G14790, OPUNC12G15210, OPUNC12G16420, OPUNC12G17820, OPUNC12G18540, RBCS
